# Sorangium cellulosum So0157-2

Carbohydrate-active enzymes of this genome, by CAZy family (locus or protein name [GenBank protein]).
Taxonomy ID: 1254432
Lineage: cellular organisms; Bacteria; Pseudomonadati; Myxococcota; Polyangia; Polyangiales; Polyangiaceae; Sorangium; Sorangium cellulosum
Glycoside Hydrolases (GH) in 121 proteins; GlycosylTransferases (GT) in 64 proteins; Polysaccharide Lyases (PL) in 18 proteins; Carbohydrate Esterases (CE) in 16 proteins; Carbohydrate-Binding Modules (CBM) in 47 proteins

GH1
  SCE1572_25980 [AGP32535.1]
  SCE1572_20985 [AGP32426.1]
  SCE1572_44285 [AGP32874.1]
  SCE1572_25345 [AGP37524.1]
  SCE1572_30275 [AGP38394.1]
  SCE1572_38575 [AGP39887.1]
  SCE1572_31960 [AGP38695.1]
GH2
  SCE1572_30285 [AGP38396.1]
  SCE1572_38590 [AGP39890.1]
GH3
  SCE1572_15600 [AGP35806.1]
  SCE1572_31615 [AGP38629.1]
  SCE1572_43480 [AGP40755.1]
  SCE1572_25950 [AGP37622.1]
  SCE1572_40565 [AGP40256.1]
GH3+CBM6
  SCE1572_13310 [AGP35416.1]
GH5
  SCE1572_09655 [AGP34753.1]
  SCE1572_17025 [AGP36057.1]
  SCE1572_20220 [AGP36616.1]
  SCE1572_28110 [AGP37996.1]
  SCE1572_29465 [AGP38247.1]
  SCE1572_33970 [AGP39054.1]
  SCE1572_35690 [AGP39357.1]
  SCE1572_48930 [AGP41728.1]
  SCE1572_51055 [AGP42124.1]
  SCE1572_19040 (fragment) [AGP36399.1]
  SCE1572_04445 [AGP33812.1]
GH6
  SCE1572_46825 [AGP41353.1]
GH8
  SCE1572_01605 [AGP33317.1]
  SCE1572_31400 [AGP38587.1]
  SCE1572_33355 [AGP38948.1]
GH9
  SCE1572_36560 [AGP39523.1]
GH10
  SCE1572_20280 [AGP36626.1]
  SCE1572_33265 [AGP38933.1]
  SCE1572_49270 [AGP41791.1]
GH11
  SCE1572_16775 (fragment) [AGP36013.1]
  SCE1572_40255 [AGP40198.1]
  SCE1572_40265 [AGP40199.1]
  SCE1572_44555 [AGP40953.1]
  SCE1572_50990 [AGP42113.1]
GH12
  SCE1572_06285 [AGP34139.1]
GH13
  SCE1572_18475 [AGP36301.1]
  SCE1572_41895 (fragment) [AGP32818.1]
  SCE1572_02785 [AGP33524.1]
  SCE1572_14450 [AGP35625.1]
  SCE1572_30925 [AGP38502.1]
  SCE1572_40275 [AGP40200.1]
  SCE1572_44815 [AGP41001.1]
  SCE1572_14455 [AGP32271.1]
GH15
  SCE1572_46185 [AGP32911.1]
  SCE1572_36725 (fragment) [AGP39554.1]
GH15+CBM20
  SCE1572_24265 [AGP37324.1]
GH16
  SCE1572_20165 [AGP36606.1]
  SCE1572_48805 [AGP41706.1]
GH16+CBM61
  SCE1572_41040 [AGP40336.1]
GH18
  SCE1572_36030 [AGP39421.1]
GH20
  SCE1572_16160 [AGP35901.1]
GH23
  SCE1572_07025 [AGP34273.1]
  SCE1572_14740 [AGP35669.1]
  SCE1572_23100 [AGP37115.1]
  SCE1572_37135 [AGP39631.1]
GH23+CBM50
  SCE1572_30355 [AGP38406.1]
GH23+CBM50+CBM50
  SCE1572_10170 [AGP34847.1]
GH26
  SCE1572_29210 [AGP38198.1]
GH30
  SCE1572_06575 [AGP34188.1]
  SCE1572_39610 [AGP40077.1]
GH31
  SCE1572_13305 [AGP35415.1]
  SCE1572_03510 [AGP33644.1]
  SCE1572_20950 [AGP36744.1]
  SCE1572_02030 [AGP33396.1]
GH35
  SCE1572_43985 [AGP40846.1]
GH43
  SCE1572_09710 [AGP34762.1]
  SCE1572_12675 [AGP35295.1]
  SCE1572_14125 [AGP35566.1]
  SCE1572_19575 [AGP36498.1]
  SCE1572_29185 [AGP38193.1]
  SCE1572_39145 [AGP39990.1]
  SCE1572_31415 (fragment) [AGP38590.1]
GH43+CBM13
  SCE1572_24215 [AGP37314.1]
GH43+CBM6
  SCE1572_11930 [AGP35160.1]
  SCE1572_16100 [AGP35889.1]
  SCE1572_32380 [AGP38771.1]
  SCE1572_11985 [AGP35171.1]
GH43+CBM91
  SCE1572_13450 [AGP35442.1]
  SCE1572_34535 [AGP39153.1]
  SCE1572_47065 [AGP41393.1]
GH43+CBM91+CBM6
  SCE1572_09240 [AGP34676.1]
GH44
  SCE1572_21215 [AGP36791.1]
GH52
  SCE1572_28685 [AGP38099.1]
GH53
  SCE1572_29050 [AGP38166.1]
GH57
  SCE1572_10330 [AGP34874.1]
GH62
  SCE1572_45230 [AGP41080.1]
  SCE1572_48750 (fragment) [AGP41698.1]
GH62+CBM42
  SCE1572_45285 [AGP41089.1]
GH65
  SCE1572_47295 [AGP41436.1]
GH67
  SCE1572_05400 [AGP33979.1]
GH77
  SCE1572_14365 [AGP35610.1]
GH81
  SCE1572_41440 [AGP40408.1]
GH94
  SCE1572_38215 [AGP39823.1]
GH97+CBM20
  SCE1572_11660 [AGP35108.1]
GH105
  SCE1572_07190 [AGP34305.1]
GH113
  SCE1572_08735 [AGP34585.1]
GH114
  SCE1572_50540 [AGP42028.1]
GH115
  SCE1572_24455 [AGP37360.1]
  SCE1572_20200 (fragment) [AGP36612.1]
GH146
  SCE1572_13020 [AGP35362.1]
GH171
  SCE1572_46775 [AGP41343.1]
GH172
  SCE1572_50515 [AGP42023.1]
GH176
  SCE1572_05710 [AGP34037.1]
GHnc
  SCE1572_32940 [AGP38876.1]
  SCE1572_43090 [AGP40687.1]
  SCE1572_00520 [AGP33113.1]
GT1
  SCE1572_18625 (possible fragment) [AGP32383.1]
  SCE1572_11365 [AGP35055.1]
  SCE1572_48875 (fragment) [AGP41719.1]
GT2
  SCE1572_06095 [AGP34103.1]
  SCE1572_45215 [AGP41077.1]
  SCE1572_42745 [AGP32843.1]
  SCE1572_14905 [AGP35698.1]
  SCE1572_06745 [AGP34221.1]
  SCE1572_19210 [AGP36430.1]
  SCE1572_21790 [AGP36892.1]
  SCE1572_29205 [AGP38197.1]
  SCE1572_34415 [AGP39131.1]
  SCE1572_41055 [AGP40339.1]
  SCE1572_42895 [AGP40657.1]
  SCE1572_46645 [AGP41322.1]
  SCE1572_49825 [AGP41894.1]
  SCE1572_03175 [AGP33588.1]
  SCE1572_09810 [AGP34781.1]
GT4
  SCE1572_51025 [AGP32990.1]
  SCE1572_01615 [AGP33319.1]
  SCE1572_01625 [AGP33321.1]
  SCE1572_06225 [AGP34127.1]
  SCE1572_07355 [AGP34336.1]
  SCE1572_08800 [AGP34598.1]
  SCE1572_08815 (fragment) [AGP34601.1]
  SCE1572_25120 (fragment) [AGP37483.1]
  SCE1572_25695 [AGP37588.1]
  SCE1572_25700 [AGP37589.1]
  SCE1572_28200 [AGP38014.1]
  SCE1572_33010 [AGP38889.1]
  SCE1572_34045 [AGP39069.1]
  SCE1572_38585 (fragment) [AGP39889.1]
  SCE1572_38840 [AGP39936.1]
  SCE1572_39065 [AGP39975.1]
  SCE1572_39560 [AGP40067.1]
  SCE1572_40035 [AGP40155.1]
  SCE1572_42625 [AGP40617.1]
  SCE1572_51150 [AGP42142.1]
  SCE1572_39735 [AGP32780.1]
  SCE1572_01620 [AGP33320.1]
  SCE1572_10920 [AGP34976.1]
  SCE1572_14900 [AGP35697.1]
  SCE1572_25110 [AGP37481.1]
  SCE1572_30295 (fragment) [AGP38397.1]
  SCE1572_07380 (fragment) [AGP34341.1]
  SCE1572_07390 [AGP34343.1]
  SCE1572_07395 [AGP34344.1]
  SCE1572_21685 [AGP36876.1]
  SCE1572_50895 [AGP42094.1]
GT5
  SCE1572_19130 [AGP36417.1]
  SCE1572_07660 [AGP34392.1]
GT20
  SCE1572_03440 [AGP32086.1]
  SCE1572_19965 [AGP32405.1]
GT21
  SCE1572_52210 [AGP42330.1]
GT35
  SCE1572_26660 [AGP32550.1]
GT51
  SCE1572_00180 [AGP33049.1]
  SCE1572_02610 [AGP33496.1]
  SCE1572_15505 [AGP35789.1]
  SCE1572_26765 [AGP37759.1]
GT89
  SCE1572_00300 [AGP33070.1]
  SCE1572_18080 [AGP36231.1]
GT119
  SCE1572_10510 [AGP34903.1]
  SCE1572_14555 [AGP35642.1]
GTnc
  SCE1572_07375 [AGP34340.1]
PL1
  SCE1572_03870 [AGP33708.1]
  SCE1572_20665 (probable fragment) [AGP36694.1]
  SCE1572_34520 [AGP39150.1]
  SCE1572_34750 [AGP39194.1]
  SCE1572_20595 [AGP36680.1]
  SCE1572_35670 (fragment) [AGP39354.1]
PL3
  SCE1572_20655 [AGP36692.1]
PL9
  SCE1572_05605 [AGP34019.1]
  SCE1572_16035 [AGP35876.1]
PL10
  SCE1572_20590 [AGP36679.1]
  SCE1572_34530 [AGP39152.1]
PL12
  SCE1572_42630 (fragment) [AGP40618.1]
PL42
  SCE1572_52500 [AGP42384.1]
PLnc
  SCE1572_03445 [AGP33633.1]
  SCE1572_32125 [AGP38727.1]
CE1
  SCE1572_11400 [AGP35061.1]
  SCE1572_28135 [AGP38001.1]
CE2
  SCE1572_33980 [AGP39056.1]
CE3
  SCE1572_31810 (fragment) [AGP38665.1]
CE4
  SCE1572_48685 [AGP41686.1]
CE6
  SCE1572_19645 [AGP36511.1]
  SCE1572_49205 [AGP41778.1]
CE9
  SCE1572_16150 [AGP35899.1]
CE12
  SCE1572_09720 [AGP34764.1]
  SCE1572_31535 [AGP38613.1]
CE15
  SCE1572_11380 [AGP35057.1]
  SCE1572_33795 (fragment) [AGP39020.1]
  SCE1572_27610 (fragment) [AGP37905.1]
CBM2
  SCE1572_16670 [AGP35992.1]
  SCE1572_24665 [AGP37399.1]
  SCE1572_51380 [AGP42179.1]
CBM2+CE3
  SCE1572_43485 [AGP40756.1]
CBM2+CEnc
  SCE1572_29020 [AGP38160.1]
CBM2+GH10
  SCE1572_04955 [AGP33898.1]
CBM2+PL11
  SCE1572_09725 [AGP34765.1]
CBM3
  SCE1572_00360 [AGP33081.1]
CBM4+GH9
  SCE1572_13070 [AGP35372.1]
CBM5
  SCE1572_27500 [AGP37888.1]
CBM8+CBM8+CBM8+CBM8+GH44
  SCE1572_38325 [AGP39841.1]
CBM13
  SCE1572_05685 [AGP34034.1]
  SCE1572_16520 [AGP35962.1]
CBM32
  SCE1572_00865 [AGP33178.1]
CBM42+GH43
  SCE1572_14115 [AGP35564.1]
CBM48+GH13
  SCE1572_08830 [AGP32181.1]
  SCE1572_14370 [AGP32269.1]
  SCE1572_27415 [AGP32571.1]
CBM50
  SCE1572_02445 [AGP33468.1]
  SCE1572_13830 [AGP35514.1]
CBM63
  SCE1572_44335 [AGP40911.1]
CBM84+GH43
  SCE1572_23885 [AGP37251.1]
CBM84+PL3
  SCE1572_50445 [AGP42009.1]
  SCE1572_29890 [AGP38325.1]
CBMnc
  SCE1572_08085 [AGP34472.1]
  SCE1572_09785 [AGP34776.1]
  SCE1572_24375 (fragment) [AGP37346.1]
CBMnc+CEnc
  SCE1572_09795 [AGP34778.1]
CBMnc+GH10
  SCE1572_45280 [AGP41088.1]
CBMnc+GH62
  SCE1572_11945 [AGP35163.1]